# Zeatin biosynthesis - Vitis riparia (riverbank grape)
KEGG pathway vri00908
Organism: Vitis riparia (riverbank grape) (Eukaryotes > Plants > Eudicots > Grape family)
Projected from a reference pathway through KEGG orthologs, so not all of it need apply to this organism.
Class: Metabolism > Metabolism of terpenoids and polyketides

Zeatin is a member of the cytokinin family, a class of phytohormones involved in various processes of growth and development in plants. Most abundant cytokinins are adenine-type, where the N6 position of adenine is substituted with an isoprenoid, such as in zeatin, or an aromatic side chain, such as in kinetin. Zeatin can be synthesized in two different pathways: the tRNA pathway and the AMP pathway. In the tRNA pathway zeatin is a recycled product of isopentenylated tRNAs. In the AMP pathway zeatin is synthesized from an isopentenyl donor, dimethylallyl diphosphate (DMAPP), and AMP, ADP, or ATP by isopentenyltransferases. After synthesis cytokinins can be glucosylated.

Reactions
* Dimethylallyl diphosphate + tRNA => tRNA containing 6-isopentenyladenosine. Dimethylallyl diphosphate + tRNA adenine <=> Diphosphate + tRNA containing 6-isopentenyladenosine (R01122, EC 2.5.1.75). Catalysed by tRNA dimethylallyltransferase: 117909417, 117915611.
* UDP-glucose + cis-Zeatin => O-beta-D-Glucopyranosyl-cis-zeatin + UDP. UDP-glucose + cis-Zeatin <=> UDP + O-beta-D-Glucopyranosyl-cis-zeatin (R07260, EC 2.4.1.215). Catalysed by cis-zeatin O-glucosyltransferase: 117920479, 117920702.
* Dimethylallyl diphosphate + AMP => N6-(delta2-Isopentenyl)-adenosine 5'-monophosphate. Dimethylallyl diphosphate + AMP <=> Diphosphate + N6-(delta2-Isopentenyl)-adenosine 5'-monophosphate (R04038, EC 2.5.1.27). Catalysed by adenylate dimethylallyltransferase (cytokinin synthase): 117910278, 117912426, 117914155, 117917775, 117920626.
* N6-(delta2-Isopentenyl)-adenosine 5'-monophosphate => trans-Zeatin riboside monophosphate. N6-(delta2-Isopentenyl)-adenosine 5'-monophosphate + [Reduced NADPH---hemoprotein reductase] + Oxygen <=> trans-Zeatin riboside monophosphate + [Oxidized NADPH---hemoprotein reductase] + H2O (R08055). Catalysed by cytokinin trans-hydroxylase: 117929774.
* Dihydrozeatin + UDP-glucose => UDP + Dihydrozeatin-O-glucoside. Dihydrozeatin + UDP-glucose <=> Dihydrozeatin-O-glucoside + UDP (R08076, EC 2.4.1.-). Catalysed by UDP-glucosyltransferase 73C: 117919787, 117920318, 117920679.
* N6-(Delta2-Isopentenyl)-adenine => 3-Methyl-2-butenal + Adenine. N6-(Delta2-Isopentenyl)-adenine + H2O + Acceptor <=> Adenine + 3-Methyl-2-butenal + Reduced acceptor (R05708, EC 1.5.99.12). Catalysed by cytokinin dehydrogenase: 117907962, 117913384, 117917363, 117917767, 117918143, 117919997, 117924875, 117928716.
* Dimethylallyl diphosphate + ATP => Isopentenyladenosine-5'-triphosphate. Dimethylallyl diphosphate + ATP <=> Isopentenyladenosine-5'-triphosphate + Diphosphate (R08051, EC 2.5.1.112). Catalysed by adenylate dimethylallyltransferase (cytokinin synthase): 117910278, 117912426, 117914155, 117917775, 117920626.
* Isopentenyladenosine-5'-triphosphate => trans-Zeatin riboside triphosphate. Isopentenyladenosine-5'-triphosphate + [Reduced NADPH---hemoprotein reductase] + Oxygen <=> trans-Zeatin riboside triphosphate + [Oxidized NADPH---hemoprotein reductase] + H2O (R08053). Catalysed by cytokinin trans-hydroxylase: 117929774.
* Isopentenyladenosine-5'-diphosphate => trans-Zeatin riboside diphosphate. Isopentenyladenosine-5'-diphosphate + [Reduced NADPH---hemoprotein reductase] + Oxygen <=> trans-Zeatin riboside diphosphate + [Oxidized NADPH---hemoprotein reductase] + H2O (R08054). Catalysed by cytokinin trans-hydroxylase: 117929774.
* Dimethylallyl diphosphate + ADP => Isopentenyladenosine-5'-diphosphate. Dimethylallyl diphosphate + ADP <=> Isopentenyladenosine-5'-diphosphate + Diphosphate (R08052, EC 2.5.1.112). Catalysed by adenylate dimethylallyltransferase (cytokinin synthase): 117910278, 117912426, 117914155, 117917775, 117920626.
